Pathway: Terpenoid backbone biosynthesis - Pyrobaculum ferrireducens
KEGG pathway pyr00900
Organism: Pyrobaculum ferrireducens (Prokaryotes > Archaea > Thermoproteota > Pyrobaculum)
The steps and any description are KEGG's general ones. This genome's genes are matched to them by orthology.
Class: Metabolism > Metabolism of terpenoids and polyketides

Terpenoids, also known as isoprenoids, are a large class of natural products consisting of isoprene (C5) units. There are two biosynthetic pathways, the mevalonate pathway and the non-mevalonate pathway or the MEP/DOXP pathway, for the terpenoid building blocks: isopentenyl diphosphate (IPP) and dimethylallyl diphosphate (DMAPP). The action of prenyltransferases then generates higher-order building blocks: geranyl diphosphate (GPP), farsenyl diphosphate (FPP), and geranylgeranyl diphosphate (GGPP), which are the precursors of monoterpenoids (C10), sesquiterpenoids (C15), and diterpenoids (C20), respectively. Condensation of these building blocks gives rise to the precursors of sterols (C30) and carotenoids (C40). The MEP/DOXP pathway is absent in higher animals and fungi, but in green plants the MEP/DOXP and mevalonate pathways co-exist in separate cellular compartments. The MEP/DOXP pathway, operating in the plastids, is responsible for the formation of essential oil monoterpenes and linalyl acetate, some sesquiterpenes, diterpenes, and carotenoids and phytol. The mevalonate pathway, operating in the cytosol, gives rise to triterpenes, sterols, and most sesquiterpenes.

C10-C20 isoprenoid biosynthesis, bacteria (module M00364, complete in this genome)
1. Dimethylallyl diphosphate + Isopentenyl diphosphate => Geranyl diphosphate. Dimethylallyl diphosphate + Isopentenyl diphosphate <=> Diphosphate + Geranyl diphosphate (R01658, EC 2.5.1.1). Catalysed by geranylgeranyl diphosphate synthase, type I: P186_2439.
2. Geranyl diphosphate + Isopentenyl diphosphate => trans,trans-Farnesyl diphosphate. Geranyl diphosphate + Isopentenyl diphosphate <=> Diphosphate + trans,trans-Farnesyl diphosphate (R02003, EC 2.5.1.10). Catalysed by geranylgeranyl diphosphate synthase, type I: P186_2439.
3. trans,trans-Farnesyl diphosphate + Isopentenyl diphosphate => Geranylgeranyl diphosphate. trans,trans-Farnesyl diphosphate + Isopentenyl diphosphate <=> Diphosphate + Geranylgeranyl diphosphate (R02061, EC 2.5.1.29). Catalysed by geranylgeranyl diphosphate synthase, type I: P186_2439.

C5 isoprenoid biosynthesis, mevalonate pathway, archaea (module M00849, partly present)
1. Acetyl-CoA <=> Acetoacetyl-CoA. 2 Acetyl-CoA <=> CoA + Acetoacetyl-CoA (R00238, EC 2.3.1.9). Catalysed by acetyl-CoA C-acetyltransferase: P186_0420, P186_1133, P186_1134, P186_1140, P186_2589, P186_2686.
2. Acetoacetyl-CoA + Acetyl-CoA => (S)-3-Hydroxy-3-methylglutaryl-CoA. (S)-3-Hydroxy-3-methylglutaryl-CoA + CoA <=> Acetyl-CoA + H2O + Acetoacetyl-CoA (R01978, EC 2.3.3.10). Catalysed by hydroxymethylglutaryl-CoA synthase: P186_0422.
3. (S)-3-Hydroxy-3-methylglutaryl-CoA => (R)-Mevalonate. (R)-Mevalonate + CoA + 2 NADP+ <=> (S)-3-Hydroxy-3-methylglutaryl-CoA + 2 NADPH + 2 H+ (R02082, EC 1.1.1.34). Catalysed by hydroxymethylglutaryl-CoA reductase (NADPH): P186_0419.
4. (R)-Mevalonate => (R)-5-Phosphomevalonate. Reaction R02245. No gene is listed for this step.
5. (R)-5-Phosphomevalonate => trans-Anhydromevalonate 5-phosphate. (R)-5-Phosphomevalonate <=> trans-Anhydromevalonate 5-phosphate + H2O (R12894, EC 4.2.1.182). Catalysed by phosphomecalonate degydratase small subunit: P186_0459; phosphomecalonate degydratase large subunit: P186_0458.
6. trans-Anhydromevalonate 5-phosphate => Isopentenyl phosphate. trans-Anhydromevalonate 5-phosphate <=> Isopentenyl phosphate + CO2 (R12895, EC 4.1.1.126). Catalysed by flavin prenyltransferase: P186_2752; anhydromevalonate phosphate decarboxylase: P186_0457.
7. From the product of step 3: (R)-Mevalonate => (R)-Mevalonate 3-phosphate. Reaction R10779. No gene is listed for this step.
8. (R)-Mevalonate 3-phosphate => (R)-Mevalonate 3,5-bisphosphate. Reaction R10780. No gene is listed for this step.
9. (R)-Mevalonate 3,5-bisphosphate => Isopentenyl phosphate. Reaction R10781. No gene is listed for this step.
10. Isopentenyl phosphate => Isopentenyl diphosphate. ATP + Isopentenyl phosphate <=> ADP + Isopentenyl diphosphate (R10093, EC 2.7.4.26). Catalysed by isopentenyl phosphate kinase: P186_2438.
11. Isopentenyl diphosphate <=> Dimethylallyl diphosphate (R01123, EC 5.3.3.2). Catalysed by isopentenyl-diphosphate Delta-isomerase: P186_2278.

Further reactions
* Geranylgeranyl diphosphate => tritrans,heptacis-Undecaprenyl diphosphate. Geranylgeranyl diphosphate + 7 Isopentenyl diphosphate <=> 7 Diphosphate + tritrans,heptacis-Undecaprenyl diphosphate (R09730, EC 2.5.1.89). Catalysed by tritrans,polycis-undecaprenyl-diphosphate synthase [geranylgeranyl-diphosphate specific]: P186_1582.

Compounds on the reference map, across all species
Pyruvate; Acetyl-CoA; D-Glyceraldehyde 3-phosphate; Isopentenyl diphosphate; Dimethylallyl diphosphate; Acetoacetyl-CoA; Geranyl diphosphate; Geranylgeranyl diphosphate; (S)-3-Hydroxy-3-methylglutaryl-CoA; (R)-Mevalonate; trans,trans-Farnesyl diphosphate; Dolichyl diphosphate; (R)-5-Phosphomevalonate; (2E,6E)-Farnesol; (R)-5-Diphosphomevalonate; all-trans-Hexaprenyl diphosphate; cis-1,4-Polyisoprene; 2-trans,6-trans-Farnesal; all-trans-Nonaprenyl diphosphate; all-trans-Octaprenyl diphosphate; all-trans-Heptaprenyl diphosphate; Protein C-terminal S-farnesyl-L-cysteine; di-trans,poly-cis-Undecaprenyl diphosphate; Protein C-terminal S-farnesyl-L-cysteine methyl ester; Phytyl diphosphate; ditrans,polycis-Polyprenyl diphosphate; 2-C-Methyl-D-erythritol 4-phosphate; 4-(Cytidine 5'-diphospho)-2-C-methyl-D-erythritol; 2-Phospho-4-(cytidine 5'-diphospho)-2-C-methyl-D-erythritol; 1-Deoxy-D-xylulose 5-phosphate; 2-C-Methyl-D-erythritol 2,4-cyclodiphosphate; 1-Hydroxy-2-methyl-2-butenyl 4-diphosphate; Isoprene; 2-cis,6-trans-Farnesyl diphosphate; all-trans-Decaprenyl diphosphate; trans,octacis-Decaprenyl diphosphate; Farnesylcysteine; 2-cis,6-cis-Farnesyl diphosphate; tritrans,heptacis-Undecaprenyl diphosphate; trans,polycis-Polyprenyl diphosphate; S-Farnesyl protein; trans,trans-Farnesyl phosphate

Modules complete in this genome
* C10-C20 isoprenoid biosynthesis, bacteria (M00364)
* C10-C20 isoprenoid biosynthesis, archaea (M00365)
